Organism: beta proteobacterium KB13. Proteins placed by automatic annotation (unreviewed entries).

Sub-pathway: N(2)-acetyl-L-ornithine from L-glutamate
Step 1 of 4: amino-acid N-acetyltransferase (EC 2.3.1.1). Genes: argA (KB13_561, B6BWF9)
  L-glutamate + acetyl-CoA = N-acetyl-L-glutamate + CoA + H(+) [RHEA:24292]
Step 1 of 4: amino-acid N-acetyltransferase (EC 2.3.1.1); glutamate N-acetyltransferase (EC 2.3.1.35). Genes: argJ (KB13_197, B6BUY2)
  L-glutamate + acetyl-CoA = N-acetyl-L-glutamate + CoA + H(+) [RHEA:24292]
  N(2)-acetyl-L-ornithine + L-glutamate = N-acetyl-L-glutamate + L-ornithine [RHEA:15349]
Step 2 of 4: acetylglutamate kinase (EC 2.7.2.8). Genes: argB (KB13_704, B6BWF8)
  N-acetyl-L-glutamate + ATP = N-acetyl-L-glutamyl 5-phosphate + ADP [RHEA:14629]
Step 3 of 4: N-acetyl-gamma-glutamyl-phosphate reductase (EC 1.2.1.38). Genes: argC (KB13_827, B6BVK9)
  N-acetyl-L-glutamate 5-semialdehyde + phosphate + NADP(+) = N-acetyl-L-glutamyl 5-phosphate + NADPH + H(+) [RHEA:21588]

Sub-pathway: carbamoyl phosphate from bicarbonate
Step 1 of 1: carbamoyl-phosphate synthase (glutamine-hydrolyzing) (EC 6.3.5.5). Genes: carA (KB13_832, B6BWT5)
  hydrogencarbonate + L-glutamine + 2 ATP + H2O = carbamoyl phosphate + L-glutamate + 2 ADP + phosphate + 2 H(+) [RHEA:18633]
  L-glutamine + H2O = L-glutamate + NH4(+) [RHEA:15889]
Step 1 of 1: carbamoyl-phosphate synthase (glutamine-hydrolyzing) (EC 6.3.5.5); carbamoyl-phosphate synthase (ammonia) (EC 6.3.4.16). Genes: carB (KB13_840, B6BWT6)
  hydrogencarbonate + L-glutamine + 2 ATP + H2O = carbamoyl phosphate + L-glutamate + 2 ADP + phosphate + 2 H(+) [RHEA:18633]
  hydrogencarbonate + NH4(+) + 2 ATP = carbamoyl phosphate + 2 ADP + phosphate + 2 H(+) [RHEA:18029]

Sub-pathway: L-arginine from L-ornithine and carbamoyl phosphate
Step 1 of 3: ornithine carbamoyltransferase (EC 2.1.3.3). Genes: argF (KB13_1051, B6BUA6)
  carbamoyl phosphate + L-ornithine = L-citrulline + phosphate + H(+) [RHEA:19513]
Step 2 of 3: argininosuccinate synthase (EC 6.3.4.5). Genes: argG (KB13_245, B6BUA5)
  L-citrulline + L-aspartate + ATP = 2-(N(omega)-L-arginino)succinate + AMP + diphosphate + H(+) [RHEA:10932]
Step 3 of 3: argininosuccinate lyase (EC 4.3.2.1). Genes: argH (KB13_88, B6BVM4)
  2-(N(omega)-L-arginino)succinate = fumarate + L-arginine [RHEA:24020]

Pathway: L-arginine biosynthesis (amino-acid biosynthesis) in beta proteobacterium KB13.
